Sphingolipid biosynthesis in Eutrema salsugineum

Organism: Eutrema salsugineum. PlantSEED functional roles with their genes and reactions; genes were assigned by protein similarity to curated Arabidopsis enzymes.

Serine palmitoyltransferase (EC 2.3.1.50)
  genes: Thhalv10010322m, Thhalv10004251m
  L-Serine + H+ + Palmitoyl-CoA <=> CoA + CO2 + 3-Dehydrosphinganine
3-dehydrosphinganine reductase (EC 1.1.1.102)
  genes: Thhalv10021124m, Thhalv10014360m
  NADP + Sphinganine <=> NADPH + H+ + 3-Dehydrosphinganine
Sphinganine kinase (EC 2.7.1.91)
  genes: Thhalv10025052m, Thhalv10025046m
  ATP + Sphinganine <=> ADP + H+ + Sphinganine 1-phosphate
Sphinganine C(4)-monooxygenase (EC 1.14.13.169)
  genes: Thhalv10008529m, Thhalv10019024m
  NADPH + O2 + H+ + Sphinganine => H2O + NADP + Phytosphingosine
Dihydrosphingosine delta-4 desaturase (EC 1.14.99.-)
  genes: Thhalv10028789m
  Glucosyl-Ceramides <=> 2 H+ + Glucosyl-Cermaides
Inositol-phosphorylceramide synthase (EC 2.7.8.-)
  genes: Thhalv10017001m, Thhalv10017029m, Thhalv10010600m
  L-1-phosphatidyl-inositols + Plant-Ceramides-I <=> 1,2-Diacyl-sn-glycerol + Inositolphosphoryl-Ceramides
Delta-8-sphingolipid desaturase (EC 1.14.19.4)
  genes: Thhalv10005967m, Thhalv10001443m
  Plant-Ceramides-III <=> 2 H+ + Plant-Ceramides-IV
Ceramide kinase (EC 2.7.1.138)
  genes: Thhalv10012981m
  ATP + Plant-Ceramides-I <=> ADP + H+ + Plant-Ceramide-Phosphate

Class: Lipids

MetaCyc pathways covered: sphingolipid biosynthesis (plants)